Organism: Mesocestoides corti. Proteins placed by automatic annotation (unreviewed entries).

Member: glycine hydroxymethyltransferase (EC 2.1.2.1). Genes: MCOS_LOCUS129 (A0A0R3U1A5)
  (6R)-5,10-methylene-5,6,7,8-tetrahydrofolate + glycine + H2O = (6S)-5,6,7,8-tetrahydrofolate + L-serine [RHEA:15481]

Pathway: tetrahydrofolate interconversion (one-carbon metabolism) in Mesocestoides corti.
